L-histidine biosynthesis in Pseudolactococcus laudensis

Class: Amino-acid biosynthesis. Proteins placed by automatic annotation (unreviewed entries).

Sub-pathway: L-histidine from 5-phospho-alpha-D-ribose 1-diphosphate
Step 1 of 9: ATP phosphoribosyltransferase (EC 2.4.2.17). Genes: hisG (HZR21_09815, A0A7V8N2H5)
  1-(5-phospho-beta-D-ribosyl)-ATP + diphosphate = 5-phospho-alpha-D-ribose 1-diphosphate + ATP [RHEA:18473]
Step 2 of 9: phosphoribosyl-ATP diphosphatase (EC 3.6.1.31). Genes: hisE (HZR21_09865, A0A7V8N2E0)
  1-(5-phospho-beta-D-ribosyl)-ATP + H2O = 1-(5-phospho-beta-D-ribosyl)-5'-AMP + diphosphate + H(+) [RHEA:22828]
Step 3 of 9: phosphoribosyl-AMP cyclohydrolase (EC 3.5.4.19); phosphoribosyl-ATP diphosphatase (EC 3.6.1.31). Genes: hisI (HZR21_09860, A0A7V8N296)
  1-(5-phospho-beta-D-ribosyl)-5'-AMP + H2O = 1-(5-phospho-beta-D-ribosyl)-5-[(5-phospho-beta-D-ribosylamino)methylideneamino]imidazole-4-carboxamide [RHEA:20049]
  1-(5-phospho-beta-D-ribosyl)-ATP + H2O = 1-(5-phospho-beta-D-ribosyl)-5'-AMP + diphosphate + H(+) [RHEA:22828]
Step 4 of 9: 1-(5-phosphoribosyl)-5-[(5-phosphoribosylamino)methylideneamino]imidazole-4-carboxamide isomerase (EC 5.3.1.16). Genes: hisA (HZR21_09850, A0A7V8SKJ1)
  1-(5-phospho-beta-D-ribosyl)-5-[(5-phospho-beta-D-ribosylamino)methylideneamino]imidazole-4-carboxamide = 5-[(5-phospho-1-deoxy-D-ribulos-1-ylimino)methylamino]-1-(5-phospho-beta-D-ribosyl)imidazole-4-carboxamide [RHEA:15469]
Step 5 of 9: imidazole glycerol-phosphate synthase (EC 4.3.2.10). Genes: hisF (HZR21_09855, A0A7V8N2I1)
  5-[(5-phospho-1-deoxy-D-ribulos-1-ylimino)methylamino]-1-(5-phospho-beta-D-ribosyl)imidazole-4-carboxamide + L-glutamine = D-erythro-1-(imidazol-4-yl)glycerol 3-phosphate + 5-amino-1-(5-phospho-beta-D-ribosyl)imidazole-4-carboxamide + L-glutamate + H(+) [RHEA:24793]
Step 5 of 9: imidazole glycerol-phosphate synthase (EC 4.3.2.10); glutaminase (EC 3.5.1.2). Genes: hisH (HZR21_09845, A0A7V8SKT5)
  5-[(5-phospho-1-deoxy-D-ribulos-1-ylimino)methylamino]-1-(5-phospho-beta-D-ribosyl)imidazole-4-carboxamide + L-glutamine = D-erythro-1-(imidazol-4-yl)glycerol 3-phosphate + 5-amino-1-(5-phospho-beta-D-ribosyl)imidazole-4-carboxamide + L-glutamate + H(+) [RHEA:24793]
  L-glutamine + H2O = L-glutamate + NH4(+) [RHEA:15889]
Step 6 of 9: imidazoleglycerol-phosphate dehydratase (EC 4.2.1.19). Genes: hisB (HZR21_09840, A0A7V8SKG5)
  D-erythro-1-(imidazol-4-yl)glycerol 3-phosphate = 3-(imidazol-4-yl)-2-oxopropyl phosphate + H2O [RHEA:11040]
Step 7 of 9: histidinol-phosphate transaminase (EC 2.6.1.9). Genes: hisC (HZR21_09805, A0A7V8N291)
  L-histidinol phosphate + 2-oxoglutarate = 3-(imidazol-4-yl)-2-oxopropyl phosphate + L-glutamate [RHEA:23744]
Step 8 of 9: histidinol-phosphatase (EC 3.1.3.15). Genes: HZR21_10375 (A0A7V8N2P8)
  L-histidinol phosphate + H2O = L-histidinol + phosphate [RHEA:14465]
Step 9 of 9: histidinol dehydrogenase (EC 1.1.1.23). Genes: hisD (HZR21_09820, A0A7V8N2A9)
  L-histidinol + 2 NAD(+) + H2O = L-histidine + 2 NADH + 3 H(+) [RHEA:20641]

Not placed at a step:
Other members. Genes: hisZ (HZR21_09810, A0A7V8N2R9)
